Starch and sucrose metabolism in Scardovia inopinata F0304
Subsystem of AGORA2 Scardovia inopinata F0304, a genome-scale metabolic model of Scardovia inopinata F0304, version 2.01. It holds 24 reactions and 12 genes.

reaction | equation | compartment | EC | gene rule | PMID
Alpha-Amylase, Extracellular (Strch1 -> Strch2) | 8 H2O + starch, structure 1 (1,6-{7[1,4-Glc], 4[1,4-Glc]}) -> 8 D-glucose + starch, structure 2 (1,6-{2[1,4-Glc], [1,4-Glc]}) | extracellular space | - | - | -
Oligo-1, 6-Glucosidase (Strch2 ->Strch3), Extracellular | H2O + starch, structure 2 (1,6-{2[1,4-Glc], [1,4-Glc]}) -> D-glucose + Maltose | extracellular space | - | - | -
Alpha-Amylase, Extracellular (Glygn2 -> Glygn4) | glycogen, structure 2 (glycogenin-1,6-{7[1,4-Glc], 4[1,4-Glc]}) + 8 H2O -> 8 D-glucose + glycogen, structure 4 (glycogenin-1,6-{2[1,4-Glc], [1,4-Glc]}) | extracellular space | - | - | -
Oligo-1, 6-Glucosidase (Glygn4 -> Glygn5), Extracellular | glycogen, structure 4 (glycogenin-1,6-{2[1,4-Glc], [1,4-Glc]}) + H2O -> D-glucose + glycogen, structure 5 (glycogenin-2[1,4-Glc]) | extracellular space | - | - | -
Glucoamylase, Extracellular (Glygn5 -> Malt) | glycogen, structure 5 (glycogenin-2[1,4-Glc]) + H2O -> Tyr-194 of apo-glycogenin protein (primer for glycogen synthesis) + Maltose | extracellular space | - | - | -
Amylopectin hydrolysis | Amylopectin, 900 repeat units + 299 H2O -> 300 maltotriose | extracellular space | - | - | -
amylose hydrolysis by alpha-1,4-amylase | amylose (n=300 repeat units, alpha-1,4-glc) + 199 H2O -> 100 D-glucose + 100 Maltose | extracellular space | 3.2.1.1 | - | -
1,4-beta-D-Glucan glucohydrolase | cellobiose + H2O -> 2 D-glucose | cytosol | 3.2.1.21 | g.2728.peg.1409 or g.2728.peg.721 or g.2728.peg.262 or g.2728.peg.382 | -
beta-glucosidase (methyl-alpha-D-glucoside) | H2O + alpha-Methyl-D-glucoside <-> D-glucose + methanol | cytosol | 3.2.1.21 | g.2728.peg.1409 or g.2728.peg.721 or g.2728.peg.262 or g.2728.peg.382 | -
beta-glucosidase | H2O + beta-Methylglucoside <-> D-glucose + methanol | cytosol | 3.2.1.21 | g.2728.peg.382 or g.2728.peg.262 or g.2728.peg.721 or g.2728.peg.1409 | -
Maltodextrin glucosidase (dextrin) | Dextrin + 5 H2O -> 6 D-glucose | cytosol | 3.2.1.20 | g.2728.peg.42 or g.2728.peg.1325 | -
beta-fructofuranosidase | H2O + Sucrose 6-phosphate -> D-Fructose + D-Glucose 6-phosphate | cytosol | 3.2.1.26 | g.2728.peg.302 or g.2728.peg.204 | -
glycogen phosphorylase | Glycogen + phosphate -> D-Glucose 1-phosphate | cytosol | - | g.2728.peg.988 | -
Isomaltose 6-alpha-D-glucanohydrolase | H2O + Isomaltose, Brachiose -> 2 D-glucose | cytosol | 3.2.1.10 | g.2728.peg.1325 or g.2728.peg.42 | -
Amylomaltase (maltotriose) | Maltose + maltotriose -> D-glucose + Maltotetraose | cytosol | 2.4.1.25 | g.2728.peg.155 | -
Amylomaltase (maltotetraose) | Maltose + Maltotetraose -> D-glucose + maltopentaose | cytosol | 2.4.1.25 | g.2728.peg.155 | -
Amylomaltase (maltopentaose) | Maltose + maltopentaose -> D-glucose + Maltohexaose | cytosol | 2.4.1.25 | g.2728.peg.155 | -
Amylomaltase (maltohexaose) | Maltose + Maltohexaose -> D-glucose + maltoheptaose | cytosol | 2.4.1.25 | g.2728.peg.155 | -
Maltodextrin glucosidase (maltoheptaose) | H2O + maltoheptaose -> D-glucose + Maltohexaose | cytosol | 3.2.1.1 | g.2728.peg.1325 or g.2728.peg.42 | -
Maltodextrin glucosidase (maltohexaose) | H2O + Maltohexaose -> D-glucose + maltopentaose | cytosol | 3.2.1.1 | g.2728.peg.1325 or g.2728.peg.42 | -
Maltodextrin glucosidase (maltopentaose) | H2O + maltopentaose -> D-glucose + Maltotetraose | cytosol | 3.2.1.1 | g.2728.peg.42 or g.2728.peg.1325 | -
Maltodextrin glucosidase (maltotetraose) | H2O + Maltotetraose -> D-glucose + maltotriose | cytosol | 3.2.1.1 | g.2728.peg.42 or g.2728.peg.1325 | -
Maltodextrin Glucosidase (Maltotriose) | H2O + maltotriose -> D-glucose + Maltose | cytosol | 3.2.1.20 | g.2728.peg.1325 or g.2728.peg.42 | -
Alpha-Glucosidase | H2O + Maltose -> 2 D-glucose | cytosol | 3.2.1.20 | (g.2728.peg.42 or g.2728.peg.1325) or g.2728.peg.1337 or g.2728.peg.834 | -

Genes: g.2728.peg.155, g.2728.peg.1409, g.2728.peg.721, g.2728.peg.262, g.2728.peg.382, g.2728.peg.42, g.2728.peg.1325, g.2728.peg.302, g.2728.peg.204, g.2728.peg.988, g.2728.peg.1337, g.2728.peg.834